Organism: Citrus clementina
Source: MapMan bin assignment (PLAZA 5.0)

Genes assigned to this bin (15):
LOC18032540, LOC18034562, LOC18034851, LOC18036039, LOC18037128, LOC18038311, LOC18038436, LOC18040023, LOC18041823, LOC18042218, LOC18046871, LOC18050951, LOC18052252, LOC18053233, LOC18055896

MapMan bin: RNA biosynthesis > transcriptional regulation > transcription factor (OFP)
Identifier: 15.5.35
Parent bin: RNA biosynthesis > transcriptional regulation
